kma (Kluyveromyces_marxianus-GEM): Butanoate metabolism
Organism: Kluyveromyces marxianus
3 reactions and 4 genes.

1. (R,R)-Butane-2,3-diol:NAD+ oxidoreductase, EC 1.1.1.4
   (R,R)-2,3-butanediol + NAD <=> (R)-acetoin + H+ + NADH  (cytoplasm)
   Genes: BDH1_KLMA_50016 or BDH2_KLMA_50017

2. (R)-Acetoin:NAD+ oxidoreductase, EC 1.1.1.303
   (R)-acetoin + NAD <=> diacetyl + H+ + NADH  (cytoplasm)
   Genes: BDH1_KLMA_50016 or BDH2_KLMA_50017

3. 2-Acetolactate pyruvate-lyase (carboxylating) (m), EC 2.2.1.6
   2-(alpha-hydroxyethyl)thiamine diphosphate + pyruvate => 2-acetyllactic acid + TDP  (mitochondrion)
   Genes: ILV2_KLMA_30105 or ILV6_KLMA_30148